Organism: Rattus norvegicus

Ligands in cell-cell communication lists:
Ccn2 (CCN family member 2): listed by ConnectomeDB2025; inferred from the human pair; PMID 21914781
Cdh1 (Cadherin-1): listed by ConnectomeDB2025; inferred from the human pair; PMID 26420260
Fam3b: listed by ConnectomeDB2025; inferred from the human pair; PMID 33975953
Fgf1 (Fibroblast growth factor 1): listed by ConnectomeDB2025; inferred from the human pair; PMID 10336501, 11032250, 16597617, 22442730, 24509440, 8663044, 8756477
Fgf10 (Fibroblast growth factor 10): listed by ConnectomeDB2025; inferred from the human pair; PMID 16597617
Fgf16 (Fibroblast growth factor 16): listed by ConnectomeDB2025; inferred from the human pair; PMID 16597617
Fgf17 (Fibroblast growth factor 17): listed by ConnectomeDB2025; inferred from the human pair; PMID 10381577, 16597617
Fgf18 (Fibroblast growth factor 18): listed by ConnectomeDB2025; inferred from the human pair; PMID 16597617
Fgf19: listed by ConnectomeDB2025; inferred from the human pair; PMID 16597617, 22442730
Fgf2 (Fibroblast growth factor 2): listed by ConnectomeDB2025; inferred from the human pair; PMID 10950949, 21914781, 24509440
Fgf20 (Fibroblast growth factor 20): listed by ConnectomeDB2025; inferred from the human pair; PMID 15621532, 16597617
Fgf21: listed by ConnectomeDB2025; inferred from the human pair; PMID 16597617
Fgf22: listed by ConnectomeDB2025; inferred from the human pair; PMID 16597617
Fgf23 (Fibroblast growth factor 23): listed by ConnectomeDB2025; inferred from the human pair; PMID 16081635, 16597617
Fgf3: listed by ConnectomeDB2025; inferred from the human pair; PMID 7592624, 8663044
Fgf4: listed by ConnectomeDB2025; inferred from the human pair; PMID 11486033
Fgf5 (Fibroblast growth factor 5): listed by ConnectomeDB2025; inferred from the human pair; PMID 8386828, 8663044
Fgf6: listed by ConnectomeDB2025; inferred from the human pair; PMID 8663044
Fgf7 (Fibroblast growth factor 7): listed by ConnectomeDB2025; inferred from the human pair; PMID 16597617
Fgf8: listed by ConnectomeDB2025; inferred from the human pair; PMID 16597617, 8290257
Fgf9 (Fibroblast growth factor 9): listed by ConnectomeDB2025; inferred from the human pair; PMID 16597617, 8663044
Grem1 (Gremlin-1): listed by ConnectomeDB2025; inferred from the human pair; PMID 35624341
L1cam (Neural cell adhesion molecule L1): listed by ConnectomeDB2025; inferred from the human pair; PMID 18222703
Mmp2 (72 kDa type IV collagenase): listed by ConnectomeDB2025; inferred from the human pair; PMID 8692946
Ncam1 (Neural cell adhesion molecule 1): listed by ConnectomeDB2025; inferred from the human pair; PMID 12121226
Nectin1: listed by ConnectomeDB2025; inferred from the human pair; PMID 22955284
Pf4 (Platelet factor 4): listed by ConnectomeDB2025; inferred from the human pair; PMID 9558385
Wfdc17: listed by ConnectomeDB2025; inferred from the human pair; PMID 19696444

Receptor: Fgfr1
Protein name: Fibroblast growth factor receptor 1